Redox homeostasis > enzymatic reactive oxygen scavenging > glutathione peroxidase
Marchantia polymorpha, MapMan bin assignment (MapMan store resource 538)

Identifier: 10.2.3
Parent bin: Redox homeostasis > enzymatic reactive oxygen scavenging

Genes assigned to this bin (2):
- mapoly0023s0153
- mapoly0080s0085
